Organism: Methanothermus fervidus DSM 2088, genome GCF_000166095.1 (Euryarchaeota); 4 of 7 orthologous groups of one pathway present.

- SsuD, Pyrimidine monooxygenase RutA (COG2141; EC 1.14.99.46): MFER_RS01400 (WP_013413355.1, 321 aa)
- PncA, Ureidoacrylate amidohydrolase (COG1335; EC 3.5.1.110): MFER_RS05580 (WP_048060594.1, 180 aa)
- NfnB, Malonic semialdehyde reductase (COG0778; EC 1.1.1.298): MFER_RS01425 (WP_013413360.1, 171 aa)
- RutF, NADH-flavin reductase (COG1853; EC 1.5.1.42): MFER_RS06650 (WP_013414357.1, 183 aa)
Not found in this genome: RidA (COG0251), YdfG (COG4221), UraA (COG2233)

Pathway or system: Pyrimidine degradation.
